MapMan bin: Phytohormone action > brassinosteroid > biosynthesis > steroid 5-alpha-reductase (DET2)
Species: Cardamine hirsuta
Database: MapMan bin assignment (PLAZA 5.0)
Identifier: 11.3.1.3
Parent bin: Phytohormone action > brassinosteroid > biosynthesis

Genes assigned to this bin (1):
- CARHR132620
